One subsystem of Gut microbiome atlas model msp_1031, a genome-scale metabolic model of unclassified Sutterella (metagenomic species pangenome msp_1031): 10 reactions.
The model file names no subsystems; reactions are grouped by the subsystem or pathway that their identifiers have in BiGG, VMH, KEGG or MetaCyc, so a group may be only a fragment of its pathway.

1. 1-(5-Phospho-D-ribosyl)-ATP:pyrophosphate phosphoribosyl-transferase, EC 2.4.2.17
   ATP + PRPP → PPi + Phosphoribosyl-ATP  (cytosol)

2. Phosphoribosyl-ATP pyrophosphohydrolase, EC 3.6.1.31
   H2O + Phosphoribosyl-ATP → PPi + Phosphoribosyl-AMP  (cytosol)

3. 1-(5-phospho-D-ribosyl)-AMP 1,6-hydrolase, EC 3.5.4.19
   H2O + Phosphoribosyl-AMP ⇌ phosphoribosylformiminoaicar-phosphate  (cytosol)

4. N-(5'-Phospho-D-ribosylformimino)-5-amino-1-, EC 5.3.1.16
   phosphoribosylformiminoaicar-phosphate ⇌ phosphoribulosylformimino-AICAR-phosphate  (cytosol)

5. Imidazole-glycerol-3-phosphate synthase, EC 2.4.2.-, 4.1.3.-, 4.3.2.10
   L-Glutamine + phosphoribulosylformimino-AICAR-phosphate → L-Glutamate + H+ + D-erythro-imidazol-glycerol-phosphate + AICAR  (cytosol)

6. D-erythro-1-(Imidazol-4-yl)glycerol 3-phosphate hydro-lyase, EC 4.2.1.19
   D-erythro-imidazol-glycerol-phosphate → H2O + imidazole acetol-phosphate  (cytosol)

7. Nalpha-(beta-alanyl)-L-histidine hydrolase, EC 3.4.13.3, 3.4.13.20
   H2O + Carnosine ⇌ beta-Alanine + L-Histidine  (cytosol)

8. beta-Alanyl-N(pai)-methyl-L-histidine hydrolase, EC 3.4.13.5, 3.4.13.20
   H2O + Anserine ⇌ beta-Alanine + 1-Methylhistidine  (cytosol)

9. L-Histidinol-phosphate phosphohydrolase, EC 3.1.3.15
   H2O + L-histidinol-phosphate → Phosphate + H+ + L-Histidinol  (cytosol)

10. Imidazole acetaldehyde:NAD+ oxidoreductase, EC 1.2.1.3
   H2O + NAD + Imidazole acetaldehyde → NADH + 2 H+ + 4-Imidazoleacetate  (cytosol)

Subsystem: Histidine metabolism